# Glyoxylate and dicarboxylate metabolism - Poriferisphaera corsica
KEGG pathway pcor00630
Organism: Poriferisphaera corsica (Prokaryotes > Bacteria > Planctomycetota > Poriferisphaera)
Projected from a reference pathway through KEGG orthologs, so not all of it need apply to this organism.
Class: Metabolism > Carbohydrate metabolism

[Glyoxylate cycle (module M00012, partly present)]
1. Acetyl-CoA + Oxaloacetate <=> Citrate. Citrate + CoA <=> Acetyl-CoA + H2O + Oxaloacetate (R00351, EC 2.3.3.1). Catalysed by citrate synthase: gltA2 (KS4_08770).
2. Citrate <=> cis-Aconitate. Citrate <=> cis-Aconitate + H2O (R01325, EC 4.2.1.3). Catalysed by aconitate hydratase A / 2-methylisocitrate dehydratase: acn (KS4_27080).
3. cis-Aconitate <=> Isocitrate. Isocitrate <=> cis-Aconitate + H2O (R01900, EC 4.2.1.3). Catalysed by aconitate hydratase A / 2-methylisocitrate dehydratase: acn.
4. Isocitrate => Glyoxylate. Reaction R00479. No gene is listed for this step.
5. Acetyl-CoA + Glyoxylate => (S)-Malate. Reaction R00472 or R00473 then R10612. No gene is listed for this step.
6. (S)-Malate <=> Oxaloacetate. (S)-Malate + NAD+ <=> Oxaloacetate + NADH + H+ (R00342, EC 1.1.1.37). Catalysed by malate dehydrogenase: mdh (KS4_29280).

[Propanoyl-CoA metabolism, propanoyl-CoA => succinyl-CoA (module M00741, partly present)]
1. Propanoyl-CoA => (S)-Methylmalonyl-CoA. Reaction R01859. No gene is listed for this step.
2. (S)-Methylmalonyl-CoA => (R)-Methylmalonyl-CoA. (R)-Methylmalonyl-CoA <=> (S)-Methylmalonyl-CoA (R02765, EC 5.1.99.1). Catalysed by methylmalonyl-CoA/ethylmalonyl-CoA epimerase: KS4_34700.
3. (R)-Methylmalonyl-CoA <=> Succinyl-CoA (R00833, EC 5.4.99.2). Catalysed by methylmalonyl-CoA mutase, N-terminal domain: scpA_2 (KS4_34710); methylmalonyl-CoA mutase, C-terminal domain: scpA_3 (KS4_34730).

[Further reactions]
* (2S)-Ethylmalonyl-CoA <=> (2R)-Ethylmalonyl-CoA (R09979, EC 5.1.99.1). Catalysed by methylmalonyl-CoA/ethylmalonyl-CoA epimerase: KS4_34700.
* 2-Phosphoglycolate => Glycolate. 2-Phosphoglycolate + H2O <=> Glycolate + Orthophosphate (R01334, EC 3.1.3.18). Catalysed by phosphoglycolate phosphatase: gph_1 (KS4_10190).
* Hydrogen peroxide => Oxygen. 2 Hydrogen peroxide <=> Oxygen + 2 H2O (R00009, EC 1.11.1.6). Catalysed by catalase: cat (KS4_01370).
* Glyoxylate + L-Glutamate => 2-Oxoglutarate + Glycine. Glycine + 2-Oxoglutarate <=> Glyoxylate + L-Glutamate (R00372, EC 2.6.1.-). Catalysed by 2-aminoadipate transaminase: lysN (KS4_00480).
* Glyoxylate => Glycine. L-Alanine + Glyoxylate <=> Pyruvate + Glycine (R00369, EC 2.6.1.-). Catalysed by 2-aminoadipate transaminase: lysN.
* Glycine => L-Serine. 5,10-Methylenetetrahydrofolate + Glycine + H2O <=> Tetrahydrofolate + L-Serine (R00945, EC 2.1.2.1). Catalysed by glycine hydroxymethyltransferase: glyA (KS4_11490).
* Hydroxypyruvate => D-Glycerate. D-Glycerate + NAD+ <=> Hydroxypyruvate + NADH + H+ (R01388, EC 1.1.1.29). Catalysed by glycerate dehydrogenase: hprA (KS4_18640).
* Glycine => Ammonia. Glycine + Tetrahydrofolate + NAD+ <=> 5,10-Methylenetetrahydrofolate + Ammonia + CO2 + NADH + H+ (R01221, EC 1.4.1.27). Catalysed by glycine cleavage system P protein (glycine dehydrogenase): gcvP (KS4_34950); dihydrolipoyl dehydrogenase: lpd_1 (KS4_29920), lpd_2 (KS4_36940); glycine cleavage system T protein (aminomethyltransferase): gcvT_1 (KS4_11620); glycine cleavage system H protein: gcvH (KS4_12700).
* Glycolate <=> Glyoxylate. Glycolate + NAD+ <=> Glyoxylate + NADH + H+ (R00717, EC 1.1.1.29). Catalysed by glycerate dehydrogenase: hprA.
* L-Glutamate => L-Glutamine. ATP + L-Glutamate + Ammonia <=> ADP + Orthophosphate + L-Glutamine (R00253, EC 6.3.1.2). Catalysed by glutamine synthetase: glnA_1 (KS4_27120), glnA_2 (KS4_28260).
* D-Glycerate => 2-Phospho-D-glycerate. D-Glycerate + ATP <=> 2-Phospho-D-glycerate + ADP (R08572, EC 2.7.1.165). Catalysed by glycerate 2-kinase: garK (KS4_20460).
* Acetate => Acetyl-CoA. ATP + Acetate + CoA <=> AMP + Diphosphate + Acetyl-CoA (R00235, EC 6.2.1.1). Catalysed by acetyl-CoA synthetase: acsA (KS4_08490).
* 4-Hydroxy-2-oxoglutarate <=> Pyruvate + Glyoxylate (R00470, EC 4.1.3.42). Catalysed by 2-dehydro-3-deoxyphosphogluconate aldolase / (4S)-4-hydroxy-2-oxoglutarate aldolase: eda (KS4_19470).
* N-Formylderivatives => Formate. 10-Formyltetrahydrofolate + H2O <=> Formate + Tetrahydrofolate (R00944, EC 3.5.1.10). Catalysed by formyltetrahydrofolate deformylase: purU (KS4_08330).

[Modules complete in this genome]
* Glycine cleavage system (M00621)
